Tricarboxylic acid cycle in Comamonas suwonensis

Class: Carbohydrate metabolism. Proteins placed by automatic annotation (unreviewed entries).

Sub-pathway: oxaloacetate from (S)-malate (quinone route)
Step 1 of 1: malate dehydrogenase (quinone) (EC 1.1.5.4). Genes: mqo (HF327_017445, A0A843B9C1)
  (S)-malate + a quinone = a quinol + oxaloacetate [RHEA:46012]
